Organism: Mus musculus (translated from human by orthology)

Regulation collected from pathway and interaction resources:
Signalling regulators without a cited paper, each activates [this gene product]: Chat [HPMR, Wang]; Fgfr3 [Cui2007, Wang]
Binding partners, no direction known: Gprasp1 [HPRD, InnateDB; PMID 15452121]

Target: Chrm4
Identifier: P32211
Protein name: Muscarinic acetylcholine receptor M4